UDP-alpha-D-glucuronate biosynthesis in Hallella mizrahii

Class: Nucleotide-sugar biosynthesis. Proteins placed by automatic annotation (unreviewed entries).

Sub-pathway: UDP-alpha-D-glucuronate from UDP-alpha-D-glucose
Step 1 of 1: UDP-glucose 6-dehydrogenase (EC 1.1.1.22). Genes: FYJ73_01235 (A0A7K0KD22)
  UDP-alpha-D-glucose + 2 NAD(+) + H2O = UDP-alpha-D-glucuronate + 2 NADH + 3 H(+) [RHEA:23596]
